Lipid IV(A) biosynthesis in Vanilla planifolia

Class: Glycolipid biosynthesis. Proteins placed by automatic annotation (unreviewed entries).

Sub-pathway: lipid IV(A) from (3R)-3-hydroxytetradecanoyl-[acyl-carrier-protein] and UDP-N-acetyl-alpha-D-glucosamine
Step 2 of 6: UDP-3-O-acyl-N-acetylglucosamine deacetylase (EC 3.5.1.108). Genes: HPP92_013128 (A0A835UW65), HPP92_013158 (A0A835UW75)
  a UDP-3-O-[(3R)-3-hydroxyacyl]-N-acetyl-alpha-D-glucosamine + H2O = a UDP-3-O-[(3R)-3-hydroxyacyl]-alpha-D-glucosamine + acetate [RHEA:67816]

Not placed at a step:
Other members. Genes: HPP92_012407 (A0A835QZE7)
